D-alanine biosynthesis in Pantoea coffeiphila

Class: Amino-acid biosynthesis. Proteins placed by automatic annotation (unreviewed entries).

Sub-pathway: D-alanine from L-alanine
Step 1 of 1: alanine racemase (EC 5.1.1.1). Genes: alr (CQW29_23965, A0A2S9I5B4)
  L-alanine = D-alanine [RHEA:20249]
